# Vesicle trafficking > post-Golgi trafficking > vesicle tethering > RAB5-RAB7-dependent pathway > MON1-CCZ1 RAB7 nucleotide exchange factor complex > component MON1/SAND

Organism: Lupinus albus
Source: MapMan bin assignment (PLAZA 5.0)

Genes assigned to this bin (4):
Lalb_Chr19g0137231, Lalb_Chr22g0350251, Lalb_Chr22g0350671, Lalb_Chr24g0394651

Identifier: 22.3.4.5.5.1
Parent bin: Vesicle trafficking > post-Golgi trafficking > vesicle tethering > RAB5-RAB7-dependent pathway > MON1-CCZ1 RAB7 nucleotide exchange factor complex
